L-lysine degradation via saccharopine pathway in Photobacterium swingsii

Class: Amino-acid degradation. Proteins placed by automatic annotation (unreviewed entries).

Sub-pathway: glutaryl-CoA from L-lysine
Step 6 of 6: dihydrolipoyllysine-residue succinyltransferase (EC 2.3.1.61). Genes: C9I94_01510 (A0A0J8VB86)
  N(6)-[(R)-dihydrolipoyl]-L-lysyl-[protein] + succinyl-CoA = N(6)-[(R)-S(8)-succinyldihydrolipoyl]-L-lysyl-[protein] + CoA [RHEA:15213]
